Taurine and hypotaurine metabolism - Aeromonas rivuli
KEGG pathway ariv00430
Organism: Aeromonas rivuli (Prokaryotes > Bacteria > other Gammaproteobacteria > Aeromonas)
Genes are placed on KEGG's reference pathway by orthology. The organism may not use every step.
Class: Metabolism > Metabolism of other amino acids

## Phosphate acetyltransferase-acetate kinase pathway, acetyl-CoA => acetate (module M00579, complete in this genome)
1) Acetyl-CoA <=> Acetyl phosphate. Acetyl-CoA + Orthophosphate <=> CoA + Acetyl phosphate (R00230, EC 2.3.1.8). Catalysed by phosphate acetyltransferase: pta (KYK33_04380).
2) Acetyl phosphate <=> Acetate. ATP + Acetate <=> ADP + Acetyl phosphate (R00315, EC 2.7.2.1). Catalysed by acetate kinase: KYK33_03870, KYK33_04385.

## Further reactions
L-Cysteate => Taurine. L-Cysteate <=> Taurine + CO2 (R01682, EC 4.1.1.15). Catalysed by glutamate decarboxylase: KYK33_04280.
L-Glutamate => 2-Oxoglutarate. L-Glutamate + NAD+ + H2O <=> 2-Oxoglutarate + Ammonia + NADH + H+ (R00243, EC 1.4.1.2). Catalysed by glutamate dehydrogenase: KYK33_10080.
Taurine => 5-L-Glutamyl-taurine. (5-L-Glutamyl)-peptide + Taurine <=> Peptide + 5-L-Glutamyl-taurine (R01687, EC 2.3.2.2). Catalysed by gamma-glutamyltranspeptidase / glutathione hydrolase: ggt (KYK33_06580).
L-Alanine <=> Pyruvate. L-Alanine + NAD+ + H2O <=> Pyruvate + Ammonia + NADH + H+ (R00396, EC 1.4.1.1). Catalysed by alanine dehydrogenase: ald (KYK33_00760), ald (KYK33_08845).
3-Sulfino-L-alanine => Hypotaurine. 3-Sulfino-L-alanine <=> Hypotaurine + CO2 (R02466, EC 4.1.1.15). Catalysed by glutamate decarboxylase: KYK33_04280.

## Compounds on the reference map, across all species
Pyruvate; Acetyl-CoA; L-Glutamate; 2-Oxoglutarate; Acetate; L-Alanine; Acetaldehyde; Sulfite; L-Cysteine; Acetyl phosphate; Taurine; L-Cysteate; Hypotaurine; Sulfoacetaldehyde; 3-Sulfino-L-alanine; Cysteamine; Taurocyamine; N-Phosphotaurocyamine; Taurocholate; 2-Hydroxyethanesulfonate; 5-L-Glutamyl-taurine; Aminoacetaldehyde; Sulfoacetate; Sulfoacetyl-CoA

## Modules complete in this genome
Phosphate acetyltransferase-acetate kinase pathway, acetyl-CoA => acetate (M00579)

## Related pathways
Cysteine and methionine metabolism; Cyanoamino acid metabolism; Glutathione metabolism; Pyruvate metabolism; Sulfur metabolism
